GMP biosynthesis via salvage pathway in Alloiococcus otitis ATCC 51267

Class: Purine metabolism. Proteins placed by automatic annotation (unreviewed entries).

Sub-pathway: GMP from guanine
Step 1 of 1: hypoxanthine phosphoribosyltransferase (EC 2.4.2.8). Genes: HMPREF9698_01592 (K9EUQ7)
  IMP + diphosphate = hypoxanthine + 5-phospho-alpha-D-ribose 1-diphosphate [RHEA:17973]
  GMP + diphosphate = guanine + 5-phospho-alpha-D-ribose 1-diphosphate [RHEA:25424]
